XMP biosynthesis via de novo pathway in Sphingomonas ginsenosidivorax

Class: Purine metabolism. Proteins placed by automatic annotation (unreviewed entries).

Sub-pathway: XMP from IMP
Step 1 of 1: IMP dehydrogenase (EC 1.1.1.205). Genes: guaB (FSB78_05770, A0A5C6UE62)
  IMP + NAD(+) + H2O = XMP + NADH + H(+) [RHEA:11708]
